# Manes.15G169500 targets

Organism: Manihot esculenta
Source: PlantRegMap
Method: promoter scan with the factor's binding motif, no further support

Genes with the motif in their promoter (772):
Manes.01G004200, Manes.01G015000, Manes.01G019400, Manes.01G051500, Manes.01G061700, Manes.01G071100, Manes.01G071400, Manes.01G080100, Manes.01G086400, Manes.01G087400, Manes.01G102400, Manes.01G104600, Manes.01G108700, Manes.01G108800, Manes.01G116000, Manes.01G117300, Manes.01G121300, Manes.01G127200, Manes.01G128800, Manes.01G135100, Manes.01G135900, Manes.01G138700, Manes.01G139500, Manes.01G140100, Manes.01G142700,
Manes.01G145500, Manes.01G148400, Manes.01G157800, Manes.01G164900, Manes.01G167800, Manes.01G170400, Manes.01G171000, Manes.01G171700, Manes.01G173200, Manes.01G177500, Manes.01G177800, Manes.01G186400, Manes.01G186500, Manes.01G191800, Manes.01G196000, Manes.01G197200, Manes.01G197600, Manes.01G197900, Manes.01G206200, Manes.01G208800, Manes.01G210500, Manes.01G211800, Manes.01G216100, Manes.01G220600, Manes.01G224700,
Manes.01G226600, Manes.01G233000, Manes.01G234400, Manes.01G234700, Manes.01G252200, Manes.01G253400, Manes.01G256700, Manes.01G265100, Manes.01G265200, Manes.01G266400, Manes.01G271300, Manes.02G002300, Manes.02G004400, Manes.02G004900, Manes.02G018500, Manes.02G023600, Manes.02G024300, Manes.02G025100, Manes.02G039000, Manes.02G050500, Manes.02G051600, Manes.02G060200, Manes.02G063700, Manes.02G065200, Manes.02G078900,
Manes.02G087100, Manes.02G088900, Manes.02G099800, Manes.02G101600, Manes.02G101900, Manes.02G103400, Manes.02G104600, Manes.02G105200, Manes.02G106200, Manes.02G117400, Manes.02G120900, Manes.02G126700, Manes.02G130900, Manes.02G139000, Manes.02G142000, Manes.02G143900, Manes.02G145500, Manes.02G152900, Manes.02G157200, Manes.02G158700, Manes.02G166100, Manes.02G172400, Manes.02G186800, Manes.02G187000, Manes.02G193100,
Manes.02G195200, Manes.02G196000, Manes.02G217700, Manes.02G219000, Manes.03G001100, Manes.03G015000, Manes.03G024500, Manes.03G025500, Manes.03G028000, Manes.03G030200, Manes.03G033800, Manes.03G039400, Manes.03G040900, Manes.03G045500, Manes.03G047700, Manes.03G048500, Manes.03G049400, Manes.03G055900, Manes.03G065800, Manes.03G067300, Manes.03G069100, Manes.03G078600, Manes.03G082100, Manes.03G083900, Manes.03G087700,
Manes.03G089000, Manes.03G103100, Manes.03G103900, Manes.03G109500, Manes.03G112100, Manes.03G114300, Manes.03G114400, Manes.03G118700, Manes.03G122600, Manes.03G138600, Manes.03G152700, Manes.03G159800, Manes.03G165400, Manes.03G168300, Manes.03G173100, Manes.03G175700, Manes.03G175800, Manes.03G187200, Manes.03G192800, Manes.03G202900, Manes.03G206100, Manes.03G211800, Manes.03G213100, Manes.04G001800, Manes.04G004900,
Manes.04G007000, Manes.04G007100, Manes.04G011100, Manes.04G019000, Manes.04G020300, Manes.04G020500, Manes.04G022700, Manes.04G025300, Manes.04G028900, Manes.04G030500, Manes.04G039500, Manes.04G044200, Manes.04G045600, Manes.04G048900, Manes.04G049200, Manes.04G059200, Manes.04G068500, Manes.04G070000, Manes.04G074300, Manes.04G078100, Manes.04G080500, Manes.04G082000, Manes.04G084100, Manes.04G089800, Manes.04G092900,
Manes.04G094400, Manes.04G094800, Manes.04G097300, Manes.04G097500, Manes.04G097600, Manes.04G097700, Manes.04G106000, Manes.04G109400, Manes.04G113800, Manes.04G124100, Manes.04G126000, Manes.04G126800, Manes.04G135800, Manes.04G137100, Manes.04G137900, Manes.04G140000, Manes.04G152500, Manes.04G155400, Manes.04G157600, Manes.04G163000, Manes.04G164600, Manes.04G165300, Manes.04G166200, Manes.05G003900, Manes.05G011000,
Manes.05G011300, Manes.05G011900, Manes.05G025400, Manes.05G028700, Manes.05G029500, Manes.05G031300, Manes.05G032800, Manes.05G034100, Manes.05G036600, Manes.05G043700, Manes.05G046300, Manes.05G050200, Manes.05G052200, Manes.05G055000, Manes.05G059400, Manes.05G064900, Manes.05G066200, Manes.05G069700, Manes.05G072200, Manes.05G074400, Manes.05G077700, Manes.05G078300, Manes.05G079300, Manes.05G081200, Manes.05G083100,
Manes.05G085100, Manes.05G086500, Manes.05G086600, Manes.05G087300, Manes.05G088100, Manes.05G088200, Manes.05G090000, Manes.05G092600, Manes.05G093300, Manes.05G101700, Manes.05G106000, Manes.05G111700, Manes.05G119300, Manes.05G120000, Manes.05G121200, Manes.05G123100, Manes.05G130200, Manes.05G130700, Manes.05G131100, Manes.05G132100, Manes.05G137700, Manes.05G138700, Manes.05G138800, Manes.05G146000, Manes.05G148100,
Manes.05G148500, Manes.05G149600, Manes.05G153600, Manes.05G158100, Manes.05G159700, Manes.05G163200, Manes.05G166400, Manes.05G170500, Manes.05G179100, Manes.05G182600, Manes.05G185700, Manes.05G187500, Manes.05G187900, Manes.05G191300, Manes.05G199100, Manes.05G204200, Manes.05G205500, Manes.05G205900, Manes.05G206700, Manes.06G002500, Manes.06G007600, Manes.06G012700, Manes.06G013500, Manes.06G020200, Manes.06G027200,
Manes.06G029100, Manes.06G035000, Manes.06G040800, Manes.06G044200, Manes.06G046200, Manes.06G047700, Manes.06G048900, Manes.06G049000, Manes.06G050400, Manes.06G056700, Manes.06G062700, Manes.06G062800, Manes.06G066300, Manes.06G066400, Manes.06G068000, Manes.06G074500, Manes.06G075500, Manes.06G080100, Manes.06G082500, Manes.06G093200, Manes.06G096900, Manes.06G107700, Manes.06G108800, Manes.06G116200, Manes.06G124600,
Manes.06G126500, Manes.06G126600, Manes.06G132400, Manes.06G133600, Manes.06G142300, Manes.06G142400, Manes.06G142500, Manes.06G144400, Manes.06G146800, Manes.06G156600, Manes.06G157100, Manes.06G168700, Manes.07G002900, Manes.07G006400, Manes.07G007200, Manes.07G010600, Manes.07G021400, Manes.07G031900, Manes.07G041100, Manes.07G041400, Manes.07G042300, Manes.07G053600, Manes.07G053700, Manes.07G055000, Manes.07G067000,
Manes.07G069200, Manes.07G071400, Manes.07G074000, Manes.07G076300, Manes.07G081300, Manes.07G083200, Manes.07G086900, Manes.07G095700, Manes.07G101400, Manes.07G101500, Manes.07G111900, Manes.07G119200, Manes.07G121100, Manes.07G122000, Manes.07G124900, Manes.07G126400, Manes.07G127500, Manes.07G127600, Manes.07G136000, Manes.07G138900, Manes.07G141900, Manes.08G000500, Manes.08G002600, Manes.08G004700, Manes.08G005900,
Manes.08G008400, Manes.08G011200, Manes.08G013600, Manes.08G018100, Manes.08G018800, Manes.08G022700, Manes.08G036100, Manes.08G040400, Manes.08G042200, Manes.08G045900, Manes.08G046200, Manes.08G048300, Manes.08G049700, Manes.08G056600, Manes.08G059900, Manes.08G061600, Manes.08G068300, Manes.08G077700, Manes.08G081900, Manes.08G084800, Manes.08G086300, Manes.08G086400, Manes.08G092700, Manes.08G092900, Manes.08G097200,
Manes.08G097700, Manes.08G107200, Manes.08G110100, Manes.08G111500, Manes.08G112800, Manes.08G116100, Manes.08G116800, Manes.08G117200, Manes.08G119200, Manes.08G121300, Manes.08G136500, Manes.08G148000, Manes.08G151000, Manes.08G152400, Manes.08G158100, Manes.08G162700, Manes.08G164000, Manes.08G165900, Manes.08G169500, Manes.09G002600, Manes.09G009500, Manes.09G019400, Manes.09G020800, Manes.09G024900, Manes.09G026600,
Manes.09G037500, Manes.09G039200, Manes.09G057500, Manes.09G063200, Manes.09G063400, Manes.09G067600, Manes.09G069100, Manes.09G069400, Manes.09G071400, Manes.09G072500, Manes.09G075500, Manes.09G075800, Manes.09G083900, Manes.09G086000, Manes.09G086100, Manes.09G087500, Manes.09G092200, Manes.09G092700, Manes.09G095600, Manes.09G096700, Manes.09G102600, Manes.09G108900, Manes.09G111600, Manes.09G111900, Manes.09G112600,
Manes.09G115900, Manes.09G118200, Manes.09G118400, Manes.09G118700, Manes.09G119800, Manes.09G124900, Manes.09G145200, Manes.09G156100, Manes.09G160700, Manes.09G168300, Manes.09G168400, Manes.09G168500, Manes.09G169100, Manes.09G171300, Manes.09G175800, Manes.09G186100, Manes.09G187300, Manes.09G188300, Manes.09G188800, Manes.10G004100, Manes.10G005700, Manes.10G006800, Manes.10G012300, Manes.10G015100, Manes.10G015200,
Manes.10G023000, Manes.10G023500, Manes.10G025900, Manes.10G029900, Manes.10G030000, Manes.10G037000, Manes.10G039200, Manes.10G043400, Manes.10G052600, Manes.10G055800, Manes.10G061300, Manes.10G064200, Manes.10G070500, Manes.10G075200, Manes.10G080200, Manes.10G081000, Manes.10G083300, Manes.10G089500, Manes.10G092100, Manes.10G095300, Manes.10G095500, Manes.10G102200, Manes.10G118100, Manes.10G122500, Manes.10G126700,
Manes.10G129100, Manes.10G136100, Manes.10G140000, Manes.10G143100, Manes.10G144500, Manes.10G146200, Manes.10G147000, Manes.10G148600, Manes.10G151000, Manes.10G151100, Manes.10G152300, Manes.11G012800, Manes.11G014500, Manes.11G027600, Manes.11G027900, Manes.11G038700, Manes.11G060900, Manes.11G061700, Manes.11G074000, Manes.11G074700, Manes.11G075600, Manes.11G080100, Manes.11G080700, Manes.11G082700, Manes.11G091000,
Manes.11G097800, Manes.11G098500, Manes.11G100100, Manes.11G102200, Manes.11G102800, Manes.11G107400, Manes.11G108800, Manes.11G117700, Manes.11G122500, Manes.11G130800, Manes.11G134100, Manes.11G136900, Manes.11G143100, Manes.11G148100, Manes.11G149900, Manes.11G155300, Manes.11G162500, Manes.11G165000, Manes.12G002700, Manes.12G008000, Manes.12G018300, Manes.12G019400, Manes.12G020200, Manes.12G021700, Manes.12G023800,
Manes.12G025200, Manes.12G031300, Manes.12G045000, Manes.12G046300, Manes.12G046400, Manes.12G050200, Manes.12G051600, Manes.12G055700, Manes.12G057000, Manes.12G059600, Manes.12G066000, Manes.12G068000, Manes.12G084100, Manes.12G088200, Manes.12G089500, Manes.12G090700, Manes.12G091200, Manes.12G101200, Manes.12G109900, Manes.12G113100, Manes.12G117000, Manes.12G130000, Manes.12G132600, Manes.12G149600, Manes.12G150900,
Manes.13G002300, Manes.13G002600, Manes.13G009300, Manes.13G013800, Manes.13G017200, Manes.13G025300, Manes.13G037200, Manes.13G040800, Manes.13G041700, Manes.13G042200, Manes.13G054900, Manes.13G055600, Manes.13G067900, Manes.13G076800, Manes.13G077300, Manes.13G101400, Manes.13G109600, Manes.13G114400, Manes.13G125100, Manes.13G131300, Manes.13G136100, Manes.13G138700, Manes.13G142400, Manes.13G149100, Manes.14G002700,
Manes.14G003500, Manes.14G014900, Manes.14G024100, Manes.14G024600, Manes.14G031400, Manes.14G049400, Manes.14G057200, Manes.14G059000, Manes.14G064100, Manes.14G065800, Manes.14G066300, Manes.14G067700, Manes.14G069300, Manes.14G077100, Manes.14G085900, Manes.14G096900, Manes.14G097200, Manes.14G104300, Manes.14G107500, Manes.14G110300, Manes.14G115200, Manes.14G115300, Manes.14G118600, Manes.14G118900, Manes.14G119700,
Manes.14G122300, Manes.14G128700, Manes.14G130300, Manes.14G133900, Manes.14G141400, Manes.14G150700, Manes.14G151200, Manes.14G151500, Manes.14G156900, Manes.14G167200, Manes.14G167600, Manes.14G168900, Manes.15G001500, Manes.15G016700, Manes.15G019600, Manes.15G021900, Manes.15G030800, Manes.15G033700, Manes.15G040900, Manes.15G053600, Manes.15G055600, Manes.15G064000, Manes.15G071600, Manes.15G074300, Manes.15G075200,
Manes.15G081100, Manes.15G082400, Manes.15G082500, Manes.15G086700, Manes.15G092400, Manes.15G097800, Manes.15G103500, Manes.15G114800, Manes.15G116100, Manes.15G116500, Manes.15G122000, Manes.15G124400, Manes.15G134900, Manes.15G136500, Manes.15G137800, Manes.15G143400, Manes.15G146800, Manes.15G148300, Manes.15G149900, Manes.15G151200, Manes.15G157800, Manes.15G161400, Manes.15G164000, Manes.15G165400, Manes.15G166500,
Manes.15G169200, Manes.15G170300, Manes.15G171300, Manes.15G175500, Manes.15G177500, Manes.15G183200, Manes.15G184400, Manes.15G192700, Manes.16G005100, Manes.16G008700, Manes.16G012700, Manes.16G014900, Manes.16G015300, Manes.16G015800, Manes.16G020700, Manes.16G022300, Manes.16G025800, Manes.16G032600, Manes.16G041100, Manes.16G043400, Manes.16G056400, Manes.16G066600, Manes.16G069000, Manes.16G080200, Manes.16G084100,
Manes.16G090100, Manes.16G090800, Manes.16G097300, Manes.16G107800, Manes.16G110100, Manes.16G112800, Manes.16G115200, Manes.16G126400, Manes.16G127300, Manes.17G017800, Manes.17G020200, Manes.17G025500, Manes.17G028100, Manes.17G030100, Manes.17G032100, Manes.17G036800, Manes.17G039000, Manes.17G041700, Manes.17G048200, Manes.17G050500, Manes.17G051400, Manes.17G051500, Manes.17G051700, Manes.17G052300, Manes.17G071100,
Manes.17G078300, Manes.17G081500, Manes.17G086000, Manes.17G097200, Manes.17G099000, Manes.17G099100, Manes.17G103000, Manes.17G105000, Manes.17G108400, Manes.17G111800, Manes.17G114700, Manes.17G117600, Manes.17G119100, Manes.17G120200, Manes.17G123400, Manes.18G000800, Manes.18G002000, Manes.18G013000, Manes.18G015200, Manes.18G025400, Manes.18G027700, Manes.18G034600, Manes.18G037900, Manes.18G044600, Manes.18G047600,
Manes.18G048100, Manes.18G049700, Manes.18G051400, Manes.18G056300, Manes.18G058300, Manes.18G059700, Manes.18G066800, Manes.18G070700, Manes.18G071200, Manes.18G079700, Manes.18G102000, Manes.18G110800, Manes.18G114400, Manes.18G124800, Manes.18G129700, Manes.18G131100, Manes.18G133800, Manes.18G143500, Manes.18G146500, Manes.S001700, Manes.S002400, Manes.S005200, Manes.S009000, Manes.S015800, Manes.S033600,
Manes.S037700, Manes.S039100, Manes.S045800, Manes.S050800, Manes.S052500, Manes.S052600, Manes.S057700, Manes.S059100, Manes.S062400, Manes.S062600, Manes.S063200, Manes.S063600, Manes.S069700, Manes.S072000, Manes.S075700, Manes.S088700, Manes.S089300, Manes.S093700, Manes.S105200, Manes.S107600, Manes.S108800, Manes.S110500
